AGORA2 Rothia aeria F0474: Tyrosine metabolism
Organism: Rothia aeria F0474
4 reactions and 5 genes.

1. 3, 4-Dihydroxyphenylethyleneglycol:NAD+ Oxidoreductase, EC 1.1.1.1
   3,4-Dihydroxymandelaldehyde + H+ + NADH ⇌ 3,4-Dihydroxyphenylethyleneglycol + NAD+  (cytosol)
   Genes: g.24422.CDS.1414

2. Arogenate dehydrogenase (NAD+), EC 1.3.1.43
   L-Arogenate + NAD+ ⇌ CO2 + NADH + L-tyrosine  (cytosol)
   Genes: 1125724.3.882_22.peg

3. Arogenate dehydrogenase (NADP+), EC 1.3.1.78
   L-Arogenate + NADP+ ⇌ CO2 + NADPH + L-tyrosine  (cytosol)
   Genes: g.24422.CDS.390

4. Tyrosine Transaminase, EC 2.6.1.1, 2.6.1.5, 2.6.1.57, 2.6.1.9
   2-Oxoglutarate + L-tyrosine ⇌ 3-(4-hydroxyphenyl)pyruvate + L-glutamate  (cytosol)
   Genes: 1125724.3.1775_21.peg or 1125724.3.759_21.peg